ABC transporters - Clostridioides difficile 630
KEGG pathway pdc02010
Organism: Clostridioides difficile 630 (Prokaryotes > Bacteria > Clostridia > Clostridioides)
Derived from the reference map by orthology, which does not show that the pathway is active here.
Class: Environmental Information Processing > Membrane transport

Interactions and regulation (reference wiring, genes placed by orthology)
- Key: -> activation, -| inhibition, => induced expression, =| repressed expression, --- binding, -+- dissociation, ..> indirect effect, -/- lost interaction, ... state change.
- Orthophosphate is linked to the complex of pstB + pstA + pstC + pstS (relation type not given)
- Alkanesulfonate is linked to the complex of ssuB1/ssuB2 + ssuC1/ssuC2 + ssuA1/ssuA2 (relation type not given)
- Sodium cation is linked to the complex of CDIF630_01790 [natA] + CDIF630_01791 [natB] (relation type not given)
- Bacitracin is linked to the complex of CDIF630_00445 [bcrA] group (CDIF630_00445 [bcrA], CDIF630_00493 [bcrA], CDIF630_00940 [bcrA], CDIF630_01240 [bcrA]) + CDIF630_00443 [bcrB] group (CDIF630_00443 [bcrB], CDIF630_00444 [bcrB], CDIF630_00492 [bcrB], CDIF630_00942 [bcrB], CDIF630_00943 [bcrB], CDIF630_01238 [bcrB], CDIF630_01239 [bcrB]) (relation type not given)
- Spermidine/Putrescine is linked to the complex of potA + potB + potC + potD (relation type not given)
- Fe3+ is linked to the complex of CDIF630_03157 [afuC]/CDIF630_03841 [afuC]/CDIF630_03844 [afuC] + CDIF630_03156 [afuB]/CDIF630_03840 [afuB]/CDIF630_03843 [afuB] + CDIF630_03236 [afuA]/CDIF630_03839 [afuA]/CDIF630_03842 [afuA] (relation type not given)
- Molybdate is linked to the complex of modC + modB/CDIF630_02550 [modB] + modA/CDIF630_02549 [modA] (relation type not given)
- Bacitracin is linked to the complex of CDIF630_01700 [bceA]/CDIF630_03339 [bceA] + CDIF630_01701 [bceB]/CDIF630_03338 [bceB] (relation type not given)
- L-Arginine/L-Lysine/L-Histidine is linked to the complex of CDIF630_00868 [artP] + CDIF630_00869 [artQ] + CDIF630_00870 [artR] (relation type not given)
- S-Methyl-L-cysteine is linked to the complex of CDIF630_02404 [yxeO] + CDIF630_02407 [yxeN]/CDIF630_02408 [yxeN] + CDIF630_02406 [yxeM]/CDIF630_02409 [yxeM] (relation type not given)
- Ciprofloxacin/Norfloxacin/Moxifloxacin is linked to the complex of CDIF630_01948 [fluoroquinolone transport system ATP-binding protein]/CDIF630_03493 [fluoroquinolone transport system ATP-binding protein] + CDIF630_01949 [fluoroquinolone transport system permease protein]/CDIF630_03492 [fluoroquinolone transport system permease protein] + CDIF630_01950 [fluoroquinolone transport system permease protein]/CDIF630_03491 [fluoroquinolone transport system permease protein] (relation type not given)
- Maltose/Maltodextrin is linked to CDIF630_02702 [msmX] (relation type not given)
- Betaine/Choline/L-Proline is linked to the complex of opuCA/CDIF630_03509 [opuA] + opuCC/CDIF630_03510 [opuC] (relation type not given)
- Galactose oligosaccharide/Cyclomaltodextrin/Maltodextrin is linked to CDIF630_02702 [msmX] (relation type not given)
- Melibiose/Raffinose/Isomaltotriose is linked to CDIF630_02702 [msmX] (relation type not given)
- Mannitol/D-Sorbitol is linked to CDIF630_02702 [msmX] (relation type not given)
- D-Methionine is linked to the complex of metN + metI + metQ/CDIF630_01830 [metQ] (relation type not given)
- Sucrose/Maltose/alpha,alpha-Trehalose is linked to CDIF630_02702 [msmX] (relation type not given)
- Cellobiose is linked to CDIF630_02702 [msmX] (relation type not given)
- alpha-1,5-L-Arabinobiose/alpha-1,5-L-Arabinotriose/alpha-1,5-L-Arabinotetraose is linked to CDIF630_02702 [msmX] (relation type not given)
- Chitobiose is linked to CDIF630_02702 [msmX] (relation type not given)
- D-Glucose/D-Mannose is linked to CDIF630_02702 [msmX] (relation type not given)
- Adenosine/Inosine/Uridine is linked to CDIF630_00681 [bmpA]/CDIF630_00682 [bmpA] (relation type not given)
- AI-2/D-Ribose/D-Xylose is linked to the complex of rbsA1/rbsA2 + rbsC2/rbsC1 + rbsB1/rbsB2 (relation type not given)
- Cobalt ion is linked to the complex of cbiQ1 + cbiM + cbiO + cbiN (relation type not given)
- Nickel is linked to the complex of cbiQ1 + cbiM + cbiO (relation type not given)
- Biotin is linked to bioY (relation type not given)
- Biotin is linked to the complex of ecfT/CDIF630_00558 [ecfT] + ecfA1 + bioY + ecfA2 (relation type not given)
- sn-Glycerol 3-phosphate is linked to the complex of CDIF630_03722 [ugpC] + CDIF630_03720 [ugpE] + CDIF630_03721 [ugpA] + CDIF630_03719 [ugpB] (relation type not given)

Genes
- ssuA1 (CDIF630_01648): ABC-type transport system, alkanesulfonates-family extracellular solute-binding protein [K15553]
- ssuA2 (CDIF630_03273): ABC-type transport system, sulfonate-family extracellular solute-binding protein [K15553]
- ssuC1 (CDIF630_01646): ABC-type transport system, sulfonates-family permease [K15554]
- ssuC2 (CDIF630_03275): ABC-type transport system, sulfonate-family permease [K15554]
- ssuB1 (CDIF630_01647): ABC-type transport system, sulfonates-family ATP-binding protein [K15555; EC 7.6.2.14]
- ssuB2 (CDIF630_03274): ABC-type transport system, sulfonate-family ATP-binding protein [K15555; EC 7.6.2.14]
- modA (CDIF630_00989): ABC-type transport system, molybdenum-specific extracellular solute-binding protein [K02020]
- CDIF630_02549: ABC-type transport system, molybdenum-like extracellular solute-binding protein [K02020]
- modB (CDIF630_00990): ABC-type transport system, molybdenum-specific permease [K02018]
- CDIF630_02550: ABC-type transport system, molybdenum-like permease [K02018]
- modC (CDIF630_00991): ABC-type transport system, molybdenum-specific ATP-binding protein [K02017; EC 7.3.2.5]
- CDIF630_03236: ABC-type transport system, iron-family extracellular solute-binding protein [K02012]
- CDIF630_03839: ABC-type transport system, iron-family extracellular solute-binding protein [K02012]
- CDIF630_03842: ABC-type transport system, iron-family extracellular solute-binding protein [K02012]
- CDIF630_03156: ABC-type transport system, iron-family permease [K02011]
- CDIF630_03840: ABC-type transport system, iron-family permease [K02011]
- CDIF630_03843: ABC-type transport system, iron-family permease [K02011]
- CDIF630_03157: ABC-type transport system, ATP-binding protein [K02010; EC 7.2.2.7]
- CDIF630_03841: ABC-type transport system, iron-family ATP-binding protein [K02010; EC 7.2.2.7]
- CDIF630_03844: ABC-type transport system, iron-family ATP-binding protein [K02010; EC 7.2.2.7]
- potD (CDIF630_01163): ABC-type transport system, spermidine / putrescine solute-binding protein [K11069]
- potC (CDIF630_01162): ABC-type transport system, spermidine / putrescine permease [K11070]
- potB (CDIF630_01161): ABC-type transport system, spermidine / putrescine permease [K11071]
- potA (CDIF630_01160): ABC-type transport system, spermidine / putrescine ATP-binding protein [K11072; EC 7.6.2.11]
- opuCC (CDIF630_01021): ABC-type transport system, glycine betaine / carnitine / choline permease [K05845]
- CDIF630_03510: ABC-type transport system, glycine betaine / carnitine / choline-like permease [K05845]
- opuCA (CDIF630_01020): ABC-type transport system, glycine betaine / carnitine / choline ATP-binding protein [K05847; EC 7.6.2.9]
- CDIF630_03509: ABC-type transport system, glycine betaine / carnitine / choline-like ATP-binding protein [K05847; EC 7.6.2.9]
- CDIF630_02702: ABC-type transport system, sugar-family ATP-binding protein [K10112; EC 7.5.2.-]
- CDIF630_00681: basic membrane lipoprotein [K07335]
- CDIF630_00682: basic membrane lipoprotein [K07335]
- rbsB1 (CDIF630_00425): ABC-type transport system, ribose-specific extracellular solute-binding protein [K10439]
- rbsB2 (CDIF630_01761): ABC-type transport system, ribose-specific extracellular solute-binding protein [K10439]
- rbsC2 (CDIF630_00427): ABC-type transport system, ribose-specific permease [K10440]
- rbsC1 (CDIF630_01760): ABC-type transport system, ribose-specific permease [K10440]
- rbsA1 (CDIF630_00426): ABC-type transport system, ribose-specific ATP-binding protein [K10441; EC 7.5.2.7]
- rbsA2 (CDIF630_01759): ABC-type transport system, ribose-specific ATP-binding protein [K10441; EC 7.5.2.7]
- CDIF630_03719: ABC-type transport system, sn-glycerol-3-phosphate-specific extracellular solute-binding protein [K05813]
- CDIF630_03721: ABC-type transport system, sn-glycerol-3-phosphate-specific permease [K05814]
- CDIF630_03720: ABC-type transport system, sn-glycerol-3-phosphate-specific permease [K05815]
- CDIF630_03722: ABC-type transport system, sn-glycerol-3-phosphate-specific ATP-binding protein [K05816; EC 7.6.2.10]
- pstS (CDIF630_03568): ABC-type transport system, phosphate extracellular solute-binding protein [K02040]
- pstC (CDIF630_03561): ABC-type transport system, phosphate-specific permease [K02037]
- pstA (CDIF630_03560): ABC-type transport system, phosphate-specific permease [K02038]
- pstB (CDIF630_03559): ABC-type transport system, phosphate-specific ATP-binding [K02036; EC 7.3.2.1]
- CDIF630_02406: ABC-type transport system, cystine / aminoacid-family extracellular solute-binding protein [K16961]
- CDIF630_02409: ABC-type transport system, cystine / aminoacid-family extracellular solute-binding protein [K16961]
- CDIF630_02407: ABC-type transport system, cystine / aminoacid-family permease [K16962]
- CDIF630_02408: ABC-type transport system, cystine / aminoacid-family permease [K16962]
- CDIF630_02404: ABC-type transport system, cystine / aminoacid-family ATP-binding protein [K16963]
- CDIF630_00868: ABC-type transport system, aminoacid-family extracellular solute-binding protein [K23059]
- CDIF630_00869: ABC-type transport system, aminoacid-family permease [K17077]
- CDIF630_00870: ABC-type transport system, aminoacid-family ATP-binding protein [K23060; EC 7.4.2.1]
- metQ (CDIF630_01656): ABC-type transport system, methionine-specific substrate-binding lipoprotein [K02073]
- CDIF630_01830: putative D-methionine-binding lipoprotein [K02073]
- metI (CDIF630_01655): ABC-type transport system, methionine-specific permease [K02072]
- metN (CDIF630_01654): ABC-type transport system, methionine-specific ATP-binding protein [K02071]
- cbiN (CDIF630_00453): ABC-type transport system, cobalt-specific extracellular solute-binding protein [K02009]
- cbiM (CDIF630_00452): cobalt transport protein [K02007]
- cbiQ1 (CDIF630_00454): ABC-type transport system, cobalt-specific permease [K02008]
- cbiO (CDIF630_00455): ABC-type transport system, cobalt-specific ATP-binding protein [K02006]
- bioY (CDIF630_03256): biotin transporter [K03523]
- ecfT (CDIF630_00172): energy-coupling factor transporter transmembrane protein EcfT [K16785]
- CDIF630_00558: ABC-type transport system, cobalt-specific permease [K16785]
- ecfA1 (CDIF630_00170): energy-coupling factor transporter ATP-binding protein EcfA1 [K16786; EC 7.-.-.-]
- ecfA2 (CDIF630_00171): energy-coupling factor transporter ATP-binding protein EcfA2 [K16787; EC 7.-.-.-]
- CDIF630_01791: ABC-type transport system, permease [K09696]
- CDIF630_01790: ABC-type transport system, ATP-binding protein [K09697; EC 7.2.2.4]
- CDIF630_00443: ABC-type transport system, permease [K19310]
- CDIF630_00444: ABC-type transport system, permease [K19310]
- CDIF630_00492: ABC-type transport system, multidrug-family permease [K19310]
- CDIF630_00942: ABC-type transport system, multidrug-family permease [K19310]
- CDIF630_00943: ABC-type transport system, multidrug-family permease [K19310]
- CDIF630_01238: ABC-type transport system, multidrug-family permease [K19310]
- CDIF630_01239: ABC-type transport system, multidrug-family permease [K19310]
- CDIF630_00445: ABC-type transport system, bacitracin / multidrug-family ATP-binding protein [K19309]
- CDIF630_00493: ABC-type transport system, multidrug-family ATP-binding protein [K19309]
- CDIF630_00940: ABC-type transport system, multidrug-family ATP-binding protein [K19309]
- CDIF630_01240: ABC-type transport system, multidrug-family ATP-binding protein [K19309]
- CDIF630_01701: ABC-type transport system, permease [K11632]
- CDIF630_03338: ABC-type transport system, permease [K11632]
- CDIF630_01700: ABC-type transport system, ATP-binding protein [K11631]
- CDIF630_03339: ABC-type transport system, ATP-binding protein [K11631]
- cdd3 (CDIF630_00781): ABC-type transport system, lantibiotic / multidrug-family permease [K20460]
- cdd2 (CDIF630_00780): ABC-type transport system, lantibiotic / multidrug-family permease [K20461]
- cdd4 (CDIF630_00782): ABC-type transport system, lantibiotic / multidrug-family ATP-binding protein [K20459]
- spaE (CDIF630_00607): ABC-type transport system, lantibiotic / multidrug-family permease [K20491]
- cprB (CDIF630_01506): ABC-type transport system, lantibiotic / multidrug-family permease [K20491]
- spaG (CDIF630_00608): ABC-type transport system, lantibiotic / multidrug-family permease [K20492]
- cprC (CDIF630_01507): ABC-type transport system, lantibiotic / multidrug-family permease [K20492]
- spaF (CDIF630_00606): ABC-type transport system, lantibiotic / multidrug-family ATP-binding protein [K20490]
- cprA (CDIF630_01505): ABC-type transport system, lantibiotic / multidrug-family ATP-binding protein [K20490]
- CDIF630_01950: ABC-type transport system, multidrug-family permease [K16905]
- CDIF630_03491: ABC-type transport system, multidrug-family permease [K16905]
- CDIF630_01949: ABC-type transport system, multidrug-family permease [K16906]
- CDIF630_03492: ABC-type transport system, multidrug-family permease [K16906]
- CDIF630_01948: ABC-type transport system, multidrug-family ATP-binding protein [K16907; EC 7.6.2.-]
- CDIF630_03493: ABC-type transport system, multidrug-family ATP-binding protein [K16907; EC 7.6.2.-]
- CDIF630_00560: ABC-type transport system, multidrug-family permease [K14698; EC 7.-.-.-]
- CDIF630_00561: ABC-type transport system, multidrug-family permease [K14699; EC 7.-.-.-]
- CDIF630_01153: ABC-type transport system, multidrug-family ATP-binding protein / permease [K18887]
- CDIF630_01636: ABC-type transport system, multidrug-family ATP-binding protein / permease [K18887]
- CDIF630_02444: ABC-type transport system, multidrug-family ATP-binding / permease [K18887]
- CDIF630_03083: ABC-type transport system, multidrug-family ATP-binding / permease protein [K18887]
- CDIF630_01154: ABC-type transport system, multidrug-family ATP-binding protein / permease [K18888]
- CDIF630_01637: ABC-type transport system, multidrug-family ATP-binding / permease [K18888]
- CDIF630_02443: ABC-type transport system, multidrug-family ATP-binding / permease [K18888]
- CDIF630_03082: ABC-type transport system, multidrug-family ATP-binding / permease protein [K18888]
- CDIF630_02847: ABC-type transport system, pristinamycin / multidrug-family ATP-binding protein [K18231]
